Urate degradation in Bucorvus abyssinicus

Class: Purine metabolism. Proteins placed by automatic annotation (unreviewed entries).

Sub-pathway: (S)-allantoin from urate
Step 1 of 3: factor independent urate hydroxylase (EC 1.7.3.3). Genes: Uox (BUCABY_R01794, A0A7K4YWL9)
  urate + O2 + H2O = 5-hydroxyisourate + H2O2 [RHEA:21368]
